Peptidoglycan biosynthesis in Bordetella genomosp. 13

Class: Cell wall biogenesis. Proteins placed by automatic annotation (unreviewed entries).

Member: D-alanine--D-alanine ligase (EC 6.3.2.4). Genes: ddl (CAL15_19950, A0A1W6ZG99)
  2 D-alanine + ATP = D-alanyl-D-alanine + ADP + phosphate + H(+) [RHEA:11224]
Member: UDP-N-acetylmuramate dehydrogenase (EC 1.3.1.98). Genes: murB (CAL15_18170, A0A1W6ZFT7)
  UDP-N-acetyl-alpha-D-muramate + NADP(+) = UDP-N-acetyl-3-O-(1-carboxyvinyl)-alpha-D-glucosamine + NADPH + H(+) [RHEA:12248]
Member: glutamate racemase (EC 5.1.1.3). Genes: murI (CAL15_17115, A0A1W6ZF68)
  L-glutamate = D-glutamate [RHEA:12813]
Member: UDP-N-acetylmuramoyl-L-alanine--D-glutamate ligase (EC 6.3.2.9). Genes: murD (CAL15_19975, A0A1W6ZGB2)
  UDP-N-acetyl-alpha-D-muramoyl-L-alanine + D-glutamate + ATP = UDP-N-acetyl-alpha-D-muramoyl-L-alanyl-D-glutamate + ADP + phosphate + H(+) [RHEA:16429]
Member: UDP-N-acetylglucosamine 1-carboxyvinyltransferase (EC 2.5.1.7). Genes: murA (CAL15_00925, A0A1W6Z6Y4)
  phosphoenolpyruvate + UDP-N-acetyl-alpha-D-glucosamine = UDP-N-acetyl-3-O-(1-carboxyvinyl)-alpha-D-glucosamine + phosphate [RHEA:18681]
Member: UDP-N-acetylmuramate--L-alanine ligase (EC 6.3.2.8). Genes: murC (CAL15_19955, A0A1W6ZGH7)
  UDP-N-acetyl-alpha-D-muramate + L-alanine + ATP = UDP-N-acetyl-alpha-D-muramoyl-L-alanine + ADP + phosphate + H(+) [RHEA:23372]
Member: UDP-N-acetylmuramoyl-L-alanyl-D-glutamate--2,6-diaminopimelate ligase (EC 6.3.2.13); UDP-N-acetylmuramoyl-tripeptide--D-alanyl-D-alanine ligase (EC 6.3.2.10). Genes: murF (CAL15_19985, A0A1W6ZGQ6)
  UDP-N-acetyl-alpha-D-muramoyl-L-alanyl-D-glutamate + meso-2,6-diaminopimelate + ATP = UDP-N-acetyl-alpha-D-muramoyl-L-alanyl-gamma-D-glutamyl-meso-2,6-diaminopimelate + ADP + phosphate + H(+) [RHEA:23676]
  D-alanyl-D-alanine + UDP-N-acetyl-alpha-D-muramoyl-L-alanyl-gamma-D-glutamyl-meso-2,6-diaminopimelate + ATP = UDP-N-acetyl-alpha-D-muramoyl-L-alanyl-gamma-D-glutamyl-meso-2,6-diaminopimeloyl-D-alanyl-D-alanine + ADP + phosphate + H(+) [RHEA:28374]
Member: peptidoglycan glycosyltransferase (EC 2.4.99.28). Genes: mrdB (CAL15_02380, A0A1W6Z7J7), CAL15_14340 (A0A1W6ZDN5), ftsW (CAL15_19965, A0A1W6ZGK4), CAL15_23355 (A0A1W6ZIB8), mtgA (CAL15_21005, A0A1W6ZIG5), CAL15_14635 (A0A1W6ZJZ2)
  [GlcNAc-(1->4)-Mur2Ac(oyl-L-Ala-gamma-D-Glu-L-Lys-D-Ala-D-Ala)](n)-di-trans,octa-cis-undecaprenyl diphosphate + beta-D-GlcNAc-(1->4)-Mur2Ac(oyl-L-Ala-gamma-D-Glu-L-Lys-D-Ala-D-Ala)-di-trans,octa-cis-undecaprenyl diphosphate = [GlcNAc-(1->4)-Mur2Ac(oyl-L-Ala-gamma-D-Glu-L-Lys-D-Ala-D-Ala)](n+1)-di-trans,octa-cis-undecaprenyl diphosphate + di-trans,octa-cis-undecaprenyl diphosphate + H(+) [RHEA:23708]
Member: phospho-N-acetylmuramoyl-pentapeptide-transferase (EC 2.7.8.13). Genes: mraY (CAL15_19980, A0A1W6ZHX2)
  UDP-N-acetyl-alpha-D-muramoyl-L-alanyl-gamma-D-glutamyl-meso-2,6-diaminopimeloyl-D-alanyl-D-alanine + di-trans,octa-cis-undecaprenyl phosphate = di-trans,octa-cis-undecaprenyl diphospho-N-acetyl-alpha-D-muramoyl-L-alanyl-D-glutamyl-meso-2,6-diaminopimeloyl-D-alanyl-D-alanine + UMP [RHEA:28386]
Member: undecaprenyldiphospho-muramoylpentapeptide beta-N-acetylglucosaminyltransferase (EC 2.4.1.227). Genes: murG (CAL15_19960, A0A1W6ZH08)
  di-trans,octa-cis-undecaprenyl diphospho-N-acetyl-alpha-D-muramoyl-L-alanyl-D-glutamyl-meso-2,6-diaminopimeloyl-D-alanyl-D-alanine + UDP-N-acetyl-alpha-D-glucosamine = di-trans,octa-cis-undecaprenyl diphospho-[N-acetyl-alpha-D-glucosaminyl-(1->4)]-N-acetyl-alpha-D-muramoyl-L-alanyl-D-glutamyl-meso-2,6-diaminopimeloyl-D-alanyl-D-alanine + UDP + H(+) [RHEA:31227]
Other members. Genes: mrdA (CAL15_02375, A0A1W6Z885), murJ (CAL15_14710, A0A1W6ZDQ7), ftsI (CAL15_19990, A0A1W6ZGF8), CAL15_22895 (A0A1W6ZI93), CAL15_20750 (A0A1W6ZIA8)
